A KEGG organism pathway
Organism: Pyrus x bretschneideri (Chinese white pear) (Eukaryotes > Plants > Eudicots > Rose family)
Projected from a reference pathway through KEGG orthologs, so not all of it need apply to this organism.

[Reactions]
- GM1 => GM2. GM1 + H2O <=> GM2 + D-Galactose (R06010, EC 3.2.1.23). Catalysed by beta-galactosidase: 103933119.
- GM2 => GM3. GM2 + H2O <=> GM3 + N-Acetyl-D-galactosamine (R06004, EC 3.2.1.52). Catalysed by hexosaminidase: 103928564, 103948369, 103930002, 103954935.

Name of this pathway: Glycosphingolipid biosynthesis - ganglio series - Pyrus x bretschneideri (Chinese white pear)
KEGG pathway pxb00604
Class: Metabolism > Glycan biosynthesis and metabolism
